MapMan bin: Secondary metabolism > terpenoids > methylerythritol phosphate (MEP) pathway > 4-hydroxy-3-methylbut-2-enyl diphosphate synthase
Species: Populus trichocarpa
Database: MapMan bin assignment (PLAZA 5.0)
Identifier: 9.1.2.7
Parent bin: Secondary metabolism > terpenoids > methylerythritol phosphate (MEP) pathway

Genes assigned to this bin (2):
- LOC18098191 (4-hydroxy-3-methylbut-2-en-1-yl diphosphate synthase (ferredoxin), chloroplastic)
- LOC7489339 (4-hydroxy-3-methylbut-2-en-1-yl diphosphate synthase (ferredoxin), chloroplastic)
